# Protein processing in endoplasmic reticulum - Burkholderia glumae BGR1
KEGG pathway bgl04141
Organism: Burkholderia glumae BGR1 (Prokaryotes > Bacteria > Betaproteobacteria > Burkholderia)
Projected from a reference pathway through KEGG orthologs, so not all of it need apply to this organism.
Class: Genetic Information Processing > Folding, sorting and degradation

Genes
bglu_1g26820: Molecular chaperone, HSP90 family [K04079]
bglu_1g11110: Heat shock protein Hsp20 [K13993]
bglu_1g11120: Heat shock protein Hsp20 [K13993]
bglu_2g18430: heat shock protein Hsp20 [K13993]
bglu_2g18440: heat shock protein Hsp20 [K13993]
bglu_2g20440: HSP20 family heat shock protein [K13993]
bglu_2g20990: heat shock protein Hsp20 [K13993]
bglu_2g21000: heat shock protein Hsp20 [K13993]
bglu_2g21010: heat shock protein Hsp20 [K13993]
